A KEGG organism pathway
Organism: Ignicoccus pacificus (Prokaryotes > Archaea > Thermoproteota > Ignicoccus)
Genes are placed on KEGG's reference pathway by orthology. The organism may not use every step.

Genes
* tfb (IPA_03185): transcription initiation factor IIB [K03124]
* IPA_04400: TATA-box-binding protein [K03120]

The pathway described above: Basal transcription factors - Ignicoccus pacificus
KEGG pathway ipc03022
Class: Genetic Information Processing > Transcription
